Lipid metabolism > fatty acid biosynthesis > fatty acid desaturation > delta-12/delta-15 fatty acid desaturase (FAD2/3/6-8)
Oryza sativa ssp. japonica, MapMan bin assignment (PLAZA 5.0)

Identifier: 5.1.7.3
Parent bin: Lipid metabolism > fatty acid biosynthesis > fatty acid desaturation

Genes assigned to this bin (9):
LOC4330523, LOC4332500, LOC4343026, LOC4343027, LOC4344389, LOC4345686, LOC4349544, LOC4351253, OsFAD2-4
